Organism: Stenotrophomonas pictorum JCM 9942. Proteins placed by automatic annotation (unreviewed entries).

Sub-pathway: L-serine from 3-phospho-D-glycerate
Step 1 of 3: phosphoglycerate dehydrogenase (EC 1.1.1.95); 2-oxoglutarate reductase (EC 1.1.1.399). Genes: ARC78_01330 (A0A0R0A2T3)
  (2R)-3-phosphoglycerate + NAD(+) = 3-phosphooxypyruvate + NADH + H(+) [RHEA:12641]
  (R)-2-hydroxyglutarate + NAD(+) = 2-oxoglutarate + NADH + H(+) [RHEA:49612]
Step 2 of 3: phosphoserine transaminase (EC 2.6.1.52). Genes: serC (ARC78_13995, A0A0R0AFV7)
  O-phospho-L-serine + 2-oxoglutarate = 3-phosphooxypyruvate + L-glutamate [RHEA:14329]
  4-(phosphooxy)-L-threonine + 2-oxoglutarate = (R)-3-hydroxy-2-oxo-4-phosphooxybutanoate + L-glutamate [RHEA:16573]

Pathway: L-serine biosynthesis (amino-acid biosynthesis) in Stenotrophomonas pictorum JCM 9942.
